MDP0000265114 targets
Malus domestica, PlantRegMap

Method: promoter scan with the factor's binding motif, no further support

Genes with the motif in their promoter (315):
MDP0000053083, MDP0000090107, MDP0000119546, MDP0000119886, MDP0000120175, MDP0000120611, MDP0000121743, MDP0000122176, MDP0000123555, MDP0000123650, MDP0000125293, MDP0000127419, MDP0000128130, MDP0000129804, MDP0000130183, MDP0000131013, MDP0000132610, MDP0000134680, MDP0000136027, MDP0000136300, MDP0000136469, MDP0000136479, MDP0000137352, MDP0000138065, MDP0000138828,
MDP0000139962, MDP0000140844, MDP0000143462, MDP0000143463, MDP0000144041, MDP0000144583, MDP0000145329, MDP0000146106, MDP0000146197, MDP0000147464, MDP0000148927, MDP0000150051, MDP0000150425, MDP0000150429, MDP0000153205, MDP0000154064, MDP0000154263, MDP0000155528, MDP0000155799, MDP0000157209, MDP0000158931, MDP0000159846, MDP0000160876, MDP0000161885, MDP0000162278,
MDP0000164906, MDP0000168913, MDP0000169398, MDP0000169563, MDP0000170841, MDP0000171235, MDP0000175314, MDP0000175650, MDP0000178402, MDP0000178641, MDP0000179053, MDP0000180806, MDP0000181157, MDP0000182626, MDP0000185143, MDP0000187261, MDP0000187956, MDP0000190282, MDP0000190310, MDP0000191171, MDP0000191292, MDP0000192000, MDP0000193449, MDP0000194165, MDP0000195894,
MDP0000196387, MDP0000197166, MDP0000198468, MDP0000201070, MDP0000201905, MDP0000202341, MDP0000204069, MDP0000204617, MDP0000204795, MDP0000204823, MDP0000204933, MDP0000208025, MDP0000211225, MDP0000211720, MDP0000212507, MDP0000213547, MDP0000213678, MDP0000213704, MDP0000213926, MDP0000213999, MDP0000215721, MDP0000215760, MDP0000216217, MDP0000216688, MDP0000217928,
MDP0000218227, MDP0000218460, MDP0000218628, MDP0000219273, MDP0000219285, MDP0000219849, MDP0000219984, MDP0000221075, MDP0000221634, MDP0000222634, MDP0000222988, MDP0000224114, MDP0000224892, MDP0000225027, MDP0000225178, MDP0000226759, MDP0000228441, MDP0000229468, MDP0000230315, MDP0000231100, MDP0000231604, MDP0000232052, MDP0000236430, MDP0000236852, MDP0000237251,
MDP0000242322, MDP0000242396, MDP0000242466, MDP0000243428, MDP0000244366, MDP0000245024, MDP0000246192, MDP0000247195, MDP0000247715, MDP0000248422, MDP0000249053, MDP0000252269, MDP0000252638, MDP0000252816, MDP0000254177, MDP0000254859, MDP0000255063, MDP0000255292, MDP0000255628, MDP0000255882, MDP0000255898, MDP0000256949, MDP0000257668, MDP0000259112, MDP0000260377,
MDP0000260672, MDP0000262352, MDP0000263413, MDP0000263576, MDP0000264631, MDP0000268037, MDP0000269833, MDP0000270083, MDP0000272640, MDP0000274620, MDP0000276911, MDP0000277815, MDP0000278041, MDP0000280485, MDP0000281527, MDP0000282003, MDP0000282267, MDP0000282535, MDP0000283397, MDP0000283556, MDP0000283773, MDP0000283843, MDP0000285227, MDP0000287486, MDP0000287530,
MDP0000288072, MDP0000289630, MDP0000291954, MDP0000292227, MDP0000295182, MDP0000295241, MDP0000296163, MDP0000297735, MDP0000297736, MDP0000299243, MDP0000299855, MDP0000301101, MDP0000303322, MDP0000303605, MDP0000304239, MDP0000304289, MDP0000306426, MDP0000306566, MDP0000306837, MDP0000308285, MDP0000308822, MDP0000313480, MDP0000313741, MDP0000314866, MDP0000316095,
MDP0000316172, MDP0000320025, MDP0000320351, MDP0000320496, MDP0000321905, MDP0000322334, MDP0000323739, MDP0000328981, MDP0000329541, MDP0000330348, MDP0000335055, MDP0000341866, MDP0000343364, MDP0000345637, MDP0000346031, MDP0000346687, MDP0000351322, MDP0000352234, MDP0000352639, MDP0000354039, MDP0000360438, MDP0000361550, MDP0000362056, MDP0000371724, MDP0000371892,
MDP0000377232, MDP0000378947, MDP0000386705, MDP0000405669, MDP0000406860, MDP0000407899, MDP0000413866, MDP0000418901, MDP0000423589, MDP0000424231, MDP0000427723, MDP0000438624, MDP0000478638, MDP0000485799, MDP0000500159, MDP0000509993, MDP0000512495, MDP0000518482, MDP0000530198, MDP0000532338, MDP0000552335, MDP0000560179, MDP0000560696, MDP0000572564, MDP0000576126,
MDP0000580841, MDP0000593587, MDP0000595769, MDP0000600931, MDP0000610013, MDP0000613324, MDP0000628106, MDP0000630979, MDP0000632411, MDP0000636990, MDP0000647619, MDP0000654592, MDP0000661908, MDP0000661922, MDP0000666177, MDP0000674494, MDP0000681201, MDP0000688287, MDP0000693768, MDP0000696040, MDP0000697636, MDP0000700018, MDP0000704825, MDP0000724585, MDP0000744636,
MDP0000747568, MDP0000749877, MDP0000752113, MDP0000756897, MDP0000757992, MDP0000765050, MDP0000770800, MDP0000771574, MDP0000778016, MDP0000778575, MDP0000788170, MDP0000789845, MDP0000791571, MDP0000794044, MDP0000794316, MDP0000805014, MDP0000806475, MDP0000842264, MDP0000844719, MDP0000860630, MDP0000862371, MDP0000864969, MDP0000879181, MDP0000881736, MDP0000883805,
MDP0000886002, MDP0000898325, MDP0000900395, MDP0000902970, MDP0000902975, MDP0000903484, MDP0000903820, MDP0000907218, MDP0000907819, MDP0000922090, MDP0000929326, MDP0000941473, MDP0000942148, MDP0000943251, MDP0000944409
